Organism: Rattus norvegicus (translated from human by orthology)

Regulation collected from pathway and interaction resources:
1. A0A0G2JSI8 regulates transcription of [this gene product] [HTRIdb; PMID 20610535]
2. Binding partners, no direction known: Luc7l2 [HPRD, SPIKE; PMID 16169070]; Pip5k1a [HPRD, SPIKE; PMID 16169070]

Target: Cadps
Identifier: A0A8I6A5K7